Organism: Anaerobacterium chartisolvens. Proteins placed by automatic annotation (unreviewed entries).

Sub-pathway: D-alanine from L-alanine
Step 1 of 1: alanine racemase (EC 5.1.1.1). Genes: DFR58_12263 (A0A369AY57)
  L-alanine = D-alanine [RHEA:20249]

Pathway: D-alanine biosynthesis (amino-acid biosynthesis) in Anaerobacterium chartisolvens.
